A KEGG organism pathway
Organism: Kingella kingae (Prokaryotes > Bacteria > Betaproteobacteria > Kingella)
The steps and any description are KEGG's general ones. This genome's genes are matched to them by orthology.
Only part of this genome's gene assignments is listed here.

Reaction sequence 1 (genes listed for only part of it):
1. Acetyl-CoA + Oxaloacetate <=> Citrate. Citrate + CoA <=> Acetyl-CoA + H2O + Oxaloacetate (R00351, EC 2.3.3.1). Catalysed by citrate synthase: gltA (KKKWG1_1546).
2. Citrate <=> cis-Aconitate. Citrate <=> cis-Aconitate + H2O (R01325, EC 4.2.1.3). Catalysed by aconitate hydratase 2 / 2-methylisocitrate dehydratase: acnB (KKKWG1_1947).
3. cis-Aconitate <=> Isocitrate. Isocitrate <=> cis-Aconitate + H2O (R01900, EC 4.2.1.3). Catalysed by aconitate hydratase 2 / 2-methylisocitrate dehydratase: acnB.
4. Isocitrate => Glyoxylate. Reaction R00479.
5. Acetyl-CoA + Glyoxylate => (S)-Malate. Reaction R00472 or R00473 then R10612.
6. (S)-Malate <=> Oxaloacetate. (S)-Malate + NAD+ <=> Oxaloacetate + NADH + H+ (R00342, EC 1.1.1.37). Catalysed by malate dehydrogenase: mdh (KKKWG1_2077).

Further reactions:
- (2S)-Ethylmalonyl-CoA <=> (2R)-Ethylmalonyl-CoA (R09979, EC 5.1.99.1). Catalysed by methylmalonyl-CoA/ethylmalonyl-CoA epimerase: KKKWG1_0668.
- (S)-Methylmalonyl-CoA => (R)-Methylmalonyl-CoA. (R)-Methylmalonyl-CoA <=> (S)-Methylmalonyl-CoA (R02765, EC 5.1.99.1). Catalysed by methylmalonyl-CoA/ethylmalonyl-CoA epimerase: KKKWG1_0668.
- 2-Phosphoglycolate => Glycolate. 2-Phosphoglycolate + H2O <=> Glycolate + Orthophosphate (R01334, EC 3.1.3.18). Catalysed by phosphoglycolate phosphatase: gph (KKKWG1_1298).
- Glycine => L-Serine. 5,10-Methylenetetrahydrofolate + Glycine + H2O <=> Tetrahydrofolate + L-Serine (R00945, EC 2.1.2.1). Catalysed by glycine hydroxymethyltransferase: glyA (KKKWG1_2074).
- Hydroxypyruvate => D-Glycerate. D-Glycerate + NAD+ <=> Hydroxypyruvate + NADH + H+ (R01388, EC 1.1.1.29). Catalysed by glycerate dehydrogenase: KKKWG1_0127.
- Glycine => Ammonia. Glycine + Tetrahydrofolate + NAD+ <=> 5,10-Methylenetetrahydrofolate + Ammonia + CO2 + NADH + H+ (R01221, EC 1.4.1.27). Catalysed by dihydrolipoyl dehydrogenase: KKKWG1_0003, odhL (KKKWG1_0528), lpd (KKKWG1_1408), KKKWG1_2242; glycine cleavage system H protein: gcvH (KKKWG1_1583).
- Glycolate <=> Glyoxylate. Glycolate + NAD+ <=> Glyoxylate + NADH + H+ (R00717, EC 1.1.1.29). Catalysed by glycerate dehydrogenase: KKKWG1_0127.
- L-Glutamate => L-Glutamine. ATP + L-Glutamate + Ammonia <=> ADP + Orthophosphate + L-Glutamine (R00253, EC 6.3.1.2). Catalysed by glutamine synthetase: glnA (KKKWG1_1170).
- D-Glycerate => 2-Phospho-D-glycerate. D-Glycerate + ATP <=> 2-Phospho-D-glycerate + ADP (R08572, EC 2.7.1.165). Catalysed by glycerate 2-kinase: glxK (KKKWG1_1375).
- 4-Hydroxy-2-oxoglutarate <=> Pyruvate + Glyoxylate (R00470, EC 4.1.3.42). Catalysed by 2-dehydro-3-deoxyphosphogluconate aldolase / (4S)-4-hydroxy-2-oxoglutarate aldolase: eda (KKKWG1_2044).

Name of this pathway: Glyoxylate and dicarboxylate metabolism - Kingella kingae
KEGG pathway kki00630
Class: Metabolism > Carbohydrate metabolism
